Formation of the ternary complex, and subsequently, the 43S complex

Organism: Bos taurus
Source: Reactome R-BTA-72695

Inferred computationally, by protein orthology, from the curated human pathway; names of forms and residue numbers follow that pathway's proteins.

Parent pathway: Cap-dependent Translation Initiation

PMID: 429297, 592399, 1104615, 641056

Steps in order:

(1) De novo formation of eIF2:GTP
Reaction: EIF2S1:EIF2S2:EIF2S3 + GTP → eIF2:GTP
Location: cytosol
Where:
  EIF2S1:EIF2S2:EIF2S3 = complex of EIF2S1, EIF2S3, EIF2S2
  eIF2:GTP = complex of EIF2S1:EIF2S2:EIF2S3, GTP
PMID: 1104615
Followed by: step 2

(2) Met-tRNAi binds to eIF2:GTP to form the ternary complex
Reaction: eIF2:GTP + Met-tRNAi → ternary complex
Location: cytosol
Activated by: GTP
Where:
  ternary complex = complex of eIF2:GTP, Met-tRNAi
PMID: 1104615
Follows, from another pathway: eIF2 activation (in Recycling of eIF2:GDP)
Followed by: step 3

(3) Formation of the 43S pre-initiation complex
Reaction: ternary complex + 40S:eIF3:eIF1A → 43S complex
Location: cytosol
Where:
  40S:eIF3:eIF1A = complex of eIF3 subunits complex, 40S ribosomal complex, EIF1AX
  eIF3 subunits complex = complex of EIF3L, EIF3F, EIF3D, EIF3E, EIF3B, EIF3A, EIF3H, EIF3K, EIF3G (DNMT1), EIF3J, EIF3I, EIF3C (EIF3CL), Homologues of EIF3M
  Homologues of EIF3M = any of A0A3Q1MNJ2, EIF3M
  40S ribosomal complex = complex of Ghost homologue of 18S rRNA, RPS20, RPS8, RPS15A, Ghost homologue of FAU, RPS4X,RPS4Y1,RPS4Y2, UBB(77-156), Homologues of RPS23, RPS13, RPS11, F1MR01, RPS12, RPS5, RPS15, RPS7, RPS24, RPS3, RPS18, RPS6, RPS21, RPS16, RPS25, RPS9, RPSA, RPS19, RPS28, A0A3Q1MBL4(1-293), RPS26, RPS29, RPS27,RPS27L, RPS10, RPS17, RPS3A
  RPS4X,RPS4Y1,RPS4Y2 = any of RPS4X, Homologues of RPS4Y1
  Homologues of RPS4Y1 = any of A0A3Q1LQD0, RPS4Y1, E1BGR7, F1MJH2, G3N0K3, G3N267, RPS4 (RPS4X)
  Homologues of RPS23 = any of E1BEQ3, RPS23
  RPS27,RPS27L = any of RPS27, RPS27L
  43S complex = complex of eIF3 subunits complex, 40S ribosomal complex, ternary complex, EIF1AX
PMID: 429297, 592399, 641056

Members (57): A0A3Q1LQD0, A0A3Q1MBL4, A0A3Q1MNJ2, DNMT1, E1BEQ3, E1BGR7, EIF1AX, EIF2S1, EIF2S2, EIF2S3, EIF3A, EIF3B, EIF3CL, EIF3D, EIF3E, EIF3F, EIF3H, EIF3I, EIF3J, EIF3K, EIF3L, EIF3M, F1MJH2, F1MR01, G3N0K3, G3N267, RPS10, RPS11, RPS12, RPS13, RPS15, RPS15A, RPS16, RPS17, RPS18, RPS19, RPS20, RPS21, RPS23, RPS24, RPS25, RPS26, RPS27, RPS27L, RPS28, RPS29, RPS3, RPS3A, RPS4X, RPS4Y1, RPS5, RPS6, RPS7, RPS8, RPS9, RPSA, UBB